Organism: Halobacillus trueperi. Proteins placed by automatic annotation (unreviewed entries).

Sub-pathway: glutaryl-CoA from L-lysine
Step 6 of 6: dihydrolipoyllysine-residue succinyltransferase (EC 2.3.1.61). Genes: DYE48_17630 (A0A3E0J213)
  N(6)-[(R)-dihydrolipoyl]-L-lysyl-[protein] + succinyl-CoA = N(6)-[(R)-S(8)-succinyldihydrolipoyl]-L-lysyl-[protein] + CoA [RHEA:15213]

Pathway: L-lysine degradation via saccharopine pathway (amino-acid degradation) in Halobacillus trueperi.
